Zpz_sc00232.1.g00450.1.am.mk targets (part 2 of 15)
Zoysia pacifica, PlantRegMap

Genes with the motif in their promoter, continued:
Zpz_sc00039.1.g00710.1.am.mk, Zpz_sc00039.1.g00730.1.am.mk, Zpz_sc00040.1.g00080.1.sm.mk, Zpz_sc00040.1.g00090.1.am.mk, Zpz_sc00040.1.g00130.1.sm.mkhc, Zpz_sc00040.1.g00150.1.es.mkhc, Zpz_sc00040.1.g00160.1.sm.mkhc, Zpz_sc00040.1.g00180.1.sm.mk, Zpz_sc00040.1.g00330.1.sm.mk, Zpz_sc00040.1.g00560.1.sm.mkhc, Zpz_sc00040.1.g00630.1.sm.mk, Zpz_sc00040.1.g00640.1.sm.mkhc, Zpz_sc00040.1.g00660.1.am.mk, Zpz_sc00041.1.g00080.1.am.mk, Zpz_sc00041.1.g00090.1.sm.mk, Zpz_sc00041.1.g00150.1.sm.mk, Zpz_sc00041.1.g00160.1.sm.mkhc, Zpz_sc00041.1.g00170.1.am.mk, Zpz_sc00041.1.g00220.1.sm.mkhc, Zpz_sc00041.1.g00230.1.am.mk, Zpz_sc00041.1.g00250.1.sm.mk, Zpz_sc00041.1.g00320.1.am.mk, Zpz_sc00041.1.g00380.1.am.mkhc, Zpz_sc00041.1.g00440.1.sm.mkhc, Zpz_sc00041.1.g00470.1.am.mk,
Zpz_sc00042.1.g00020.1.sm.mkhc, Zpz_sc00042.1.g00100.1.am.mk, Zpz_sc00042.1.g00140.1.am.mk, Zpz_sc00042.1.g00150.1.am.mk, Zpz_sc00042.1.g00200.1.sm.mk, Zpz_sc00042.1.g00280.1.sm.mk, Zpz_sc00042.1.g00290.1.sm.mk, Zpz_sc00042.1.g00300.1.sm.mkhc, Zpz_sc00042.1.g00320.1.sm.mk, Zpz_sc00042.1.g00340.1.sm.mkhc, Zpz_sc00042.1.g00430.1.am.mk, Zpz_sc00043.1.g00130.1.sm.mkhc, Zpz_sc00043.1.g00160.1.am.mkhc, Zpz_sc00043.1.g00170.1.sm.mk, Zpz_sc00043.1.g00190.1.sm.mkhc, Zpz_sc00043.1.g00240.1.am.mk, Zpz_sc00043.1.g00280.1.es.mkhc, Zpz_sc00043.1.g00380.1.am.mk, Zpz_sc00043.1.g00390.1.sm.mk, Zpz_sc00043.1.g00480.1.sm.mk, Zpz_sc00043.1.g00530.1.am.mk, Zpz_sc00044.1.g00010.1.sm.mkhc, Zpz_sc00044.1.g00020.1.am.mk, Zpz_sc00044.1.g00060.1.sm.mkhc, Zpz_sc00044.1.g00070.1.am.mk,
Zpz_sc00044.1.g00160.1.am.mk, Zpz_sc00044.1.g00170.1.am.mk, Zpz_sc00044.1.g00210.1.sm.mkhc, Zpz_sc00045.1.g00040.1.sm.mkhc, Zpz_sc00045.1.g00110.1.sm.mk, Zpz_sc00045.1.g00180.1.sm.mk, Zpz_sc00045.1.g00200.1.sm.mkhc, Zpz_sc00045.1.g00210.1.sm.mk, Zpz_sc00045.1.g00310.1.es.mkhc, Zpz_sc00045.1.g00350.1.sm.mkhc, Zpz_sc00045.1.g00410.1.sm.mk, Zpz_sc00045.1.g00420.1.sm.mkhc, Zpz_sc00045.1.g00430.1.sm.mkhc, Zpz_sc00045.1.g00440.1.am.mk, Zpz_sc00045.1.g00450.1.am.mkhc, Zpz_sc00045.1.g00480.1.am.mkhc, Zpz_sc00045.1.g00520.1.sm.mkhc, Zpz_sc00045.1.g00550.1.am.mk, Zpz_sc00045.1.g00560.1.am.mk, Zpz_sc00045.1.g00570.1.am.mk, Zpz_sc00045.1.g00580.1.am.mk, Zpz_sc00045.1.g00620.1.sm.mkhc, Zpz_sc00045.1.g00630.1.am.mk, Zpz_sc00045.1.g00690.1.am.mk, Zpz_sc00045.1.g00700.1.sm.mkhc,
Zpz_sc00045.1.g00710.1.sm.mkhc, Zpz_sc00045.1.g00750.1.am.mk, Zpz_sc00045.1.g00770.1.am.mk, Zpz_sc00046.1.g00020.1.sm.mkhc, Zpz_sc00046.1.g00030.1.am.mk, Zpz_sc00046.1.g00270.1.sm.mkhc, Zpz_sc00046.1.g00320.1.sm.mk, Zpz_sc00046.1.g00340.1.am.mk, Zpz_sc00046.1.g00380.1.sm.mkhc, Zpz_sc00046.1.g00430.1.sm.mkhc, Zpz_sc00046.1.g00470.1.am.mk, Zpz_sc00046.1.g00480.1.am.mk, Zpz_sc00046.1.g00560.1.am.mkhc, Zpz_sc00046.1.g00580.1.sm.mkhc, Zpz_sc00046.1.g00630.1.sm.mk, Zpz_sc00046.1.g00690.1.sm.mkhc, Zpz_sc00046.1.g00720.1.sm.mkhc, Zpz_sc00046.1.g00730.1.am.mk, Zpz_sc00046.1.g00760.1.sm.mkhc, Zpz_sc00046.1.g00790.1.sm.mk, Zpz_sc00046.1.g00800.1.am.mkhc, Zpz_sc00046.1.g00860.1.sm.mkhc, Zpz_sc00046.1.g00900.1.sm.mkhc, Zpz_sc00046.1.g00940.1.am.mkhc, Zpz_sc00046.1.g00950.1.am.mk,
Zpz_sc00046.1.g00990.1.sm.mk, Zpz_sc00046.1.g01010.1.sm.mkhc, Zpz_sc00046.1.g01020.1.sm.mk, Zpz_sc00046.1.g01030.1.sm.mkhc, Zpz_sc00047.1.g00280.1.sm.mk, Zpz_sc00047.1.g00310.1.sm.mkhc, Zpz_sc00047.1.g00350.1.sm.mkhc, Zpz_sc00047.1.g00510.1.am.mkhc, Zpz_sc00048.1.g00050.1.am.mk, Zpz_sc00048.1.g00150.1.am.mkhc, Zpz_sc00048.1.g00200.1.sm.mk, Zpz_sc00048.1.g00210.1.am.mk, Zpz_sc00048.1.g00220.1.am.mk, Zpz_sc00048.1.g00310.1.sm.mkhc, Zpz_sc00048.1.g00320.1.am.mkhc, Zpz_sc00048.1.g00350.1.sm.mk, Zpz_sc00048.1.g00580.1.am.mkhc, Zpz_sc00048.1.g00630.1.sm.mk, Zpz_sc00048.1.g00720.1.am.mk, Zpz_sc00048.1.g00730.1.am.mkhc, Zpz_sc00048.1.g00740.1.sm.mkhc, Zpz_sc00049.1.g00040.1.sm.mkhc, Zpz_sc00049.1.g00090.1.am.mk, Zpz_sc00049.1.g00140.1.am.mk, Zpz_sc00049.1.g00230.1.am.mk,
Zpz_sc00049.1.g00250.1.am.mk, Zpz_sc00049.1.g00370.1.am.mk, Zpz_sc00050.1.g00180.1.am.mkhc, Zpz_sc00050.1.g00190.1.am.mk, Zpz_sc00050.1.g00210.1.am.mk, Zpz_sc00050.1.g00300.1.am.mkhc, Zpz_sc00050.1.g00330.1.am.mk, Zpz_sc00050.1.g00340.1.am.mk, Zpz_sc00050.1.g00350.1.sm.mk, Zpz_sc00050.1.g00380.1.sm.mk, Zpz_sc00050.1.g00410.1.sm.mkhc, Zpz_sc00050.1.g00450.1.sm.mk, Zpz_sc00050.1.g00460.1.am.mk, Zpz_sc00050.1.g00560.1.am.mk, Zpz_sc00050.1.g00570.1.sm.mkhc, Zpz_sc00050.1.g00610.1.am.mk, Zpz_sc00050.1.g00630.1.am.mk, Zpz_sc00050.1.g00660.1.sm.mk, Zpz_sc00050.1.g00670.1.sm.mkhc, Zpz_sc00050.1.g00820.1.am.mk, Zpz_sc00050.1.g00860.1.am.mk, Zpz_sc00050.1.g00900.1.sm.mkhc, Zpz_sc00050.1.g00910.1.sm.mk, Zpz_sc00050.1.g00960.1.am.mk, Zpz_sc00050.1.g00970.1.sm.mkhc,
Zpz_sc00051.1.g00030.1.am.mkhc, Zpz_sc00052.1.g00020.1.sm.mk, Zpz_sc00052.1.g00050.1.sm.mk, Zpz_sc00052.1.g00120.1.sm.mk, Zpz_sc00052.1.g00130.1.sm.mk, Zpz_sc00052.1.g00180.1.am.mkhc, Zpz_sc00052.1.g00200.1.sm.mk, Zpz_sc00052.1.g00210.1.sm.mkhc, Zpz_sc00052.1.g00220.1.sm.mkhc, Zpz_sc00052.1.g00280.1.sm.mkhc, Zpz_sc00052.1.g00390.1.am.mk, Zpz_sc00053.1.g00070.1.sm.mkhc, Zpz_sc00053.1.g00120.1.am.mk, Zpz_sc00053.1.g00130.1.sm.mkhc, Zpz_sc00053.1.g00140.1.am.mk, Zpz_sc00053.1.g00150.1.sm.mkhc, Zpz_sc00053.1.g00250.1.am.mkhc, Zpz_sc00053.1.g00300.1.sm.mk, Zpz_sc00053.1.g00310.1.sm.mkhc, Zpz_sc00053.1.g00360.1.sm.mkhc, Zpz_sc00053.1.g00430.1.am.mkhc, Zpz_sc00053.1.g00560.1.sm.mkhc, Zpz_sc00053.1.g00590.1.sm.mkhc, Zpz_sc00053.1.g00610.1.sm.mkhc, Zpz_sc00053.1.g00620.1.am.mk,
Zpz_sc00053.1.g00630.1.am.mk, Zpz_sc00054.1.g00060.1.sm.mkhc, Zpz_sc00054.1.g00110.1.sm.mkhc, Zpz_sc00054.1.g00160.1.am.mk, Zpz_sc00054.1.g00230.1.sm.mk, Zpz_sc00054.1.g00300.1.am.mk, Zpz_sc00055.1.g00010.1.sm.mk, Zpz_sc00055.1.g00020.1.am.mkhc, Zpz_sc00055.1.g00050.1.sm.mk, Zpz_sc00055.1.g00090.1.am.mk, Zpz_sc00055.1.g00100.1.sm.mk, Zpz_sc00055.1.g00130.1.am.mk, Zpz_sc00055.1.g00140.1.am.mk, Zpz_sc00055.1.g00150.1.sm.mkhc, Zpz_sc00055.1.g00250.1.am.mk, Zpz_sc00055.1.g00260.1.sm.mkhc, Zpz_sc00055.1.g00310.1.sm.mkhc, Zpz_sc00055.1.g00340.1.sm.mkhc, Zpz_sc00055.1.g00450.1.sm.mkhc, Zpz_sc00055.1.g00510.1.sm.mkhc, Zpz_sc00055.1.g00520.1.sm.mkhc, Zpz_sc00055.1.g00600.1.sm.mk, Zpz_sc00055.1.g00610.1.sm.mkhc, Zpz_sc00055.1.g00740.1.sm.mkhc, Zpz_sc00055.1.g00760.1.am.mk,
Zpz_sc00055.1.g00820.1.am.mk, Zpz_sc00055.1.g00840.1.sm.mk, Zpz_sc00056.1.g00100.1.sm.mk, Zpz_sc00056.1.g00170.1.sm.mk, Zpz_sc00056.1.g00230.1.sm.mk, Zpz_sc00056.1.g00280.1.am.mk, Zpz_sc00056.1.g00310.1.am.mk, Zpz_sc00056.1.g00350.1.am.mk, Zpz_sc00057.1.g00010.1.am.mk, Zpz_sc00057.1.g00070.1.am.mk, Zpz_sc00057.1.g00080.1.am.mk, Zpz_sc00057.1.g00090.1.am.mk, Zpz_sc00057.1.g00120.1.sm.mk, Zpz_sc00057.1.g00140.1.am.mk, Zpz_sc00057.1.g00160.1.am.mk, Zpz_sc00057.1.g00190.1.sm.mk, Zpz_sc00057.1.g00200.1.am.mk, Zpz_sc00057.1.g00340.1.am.mkhc, Zpz_sc00057.1.g00370.1.sm.mkhc, Zpz_sc00057.1.g00380.1.sm.mk, Zpz_sc00057.1.g00420.1.sm.mkhc, Zpz_sc00057.1.g00450.1.am.mkhc, Zpz_sc00057.1.g00520.1.sm.mkhc, Zpz_sc00058.1.g00040.1.am.mk, Zpz_sc00058.1.g00080.1.sm.mkhc,
Zpz_sc00058.1.g00150.1.am.mk, Zpz_sc00058.1.g00160.1.am.mk, Zpz_sc00058.1.g00180.1.am.mk, Zpz_sc00058.1.g00200.1.sm.mk, Zpz_sc00058.1.g00300.1.sm.mk, Zpz_sc00058.1.g00320.1.sm.mkhc, Zpz_sc00058.1.g00400.1.am.mk, Zpz_sc00058.1.g00490.1.am.mk, Zpz_sc00058.1.g00520.1.am.mk, Zpz_sc00058.1.g00540.1.sm.mkhc, Zpz_sc00058.1.g00580.1.am.mk, Zpz_sc00058.1.g00590.1.sm.mk, Zpz_sc00058.1.g00630.1.am.mkhc, Zpz_sc00058.1.g00700.1.sm.mkhc, Zpz_sc00058.1.g00730.1.am.mk, Zpz_sc00058.1.g00780.1.sm.mkhc, Zpz_sc00058.1.g00850.1.sm.mk, Zpz_sc00058.1.g00860.1.am.mk, Zpz_sc00059.1.g00040.1.sm.mk, Zpz_sc00059.1.g00110.1.am.mk, Zpz_sc00059.1.g00120.1.sm.mk, Zpz_sc00059.1.g00160.1.es.mkhc, Zpz_sc00060.1.g00040.1.sm.mkhc, Zpz_sc00060.1.g00050.1.sm.mkhc, Zpz_sc00060.1.g00220.1.am.mk,
Zpz_sc00060.1.g00280.1.sm.mkhc, Zpz_sc00060.1.g00370.1.sm.mkhc, Zpz_sc00060.1.g00480.1.sm.mkhc, Zpz_sc00060.1.g00510.1.sm.mk, Zpz_sc00060.1.g00530.1.sm.mk, Zpz_sc00060.1.g00600.1.sm.mkhc, Zpz_sc00060.1.g00630.1.sm.mkhc, Zpz_sc00060.1.g00640.1.sm.mkhc, Zpz_sc00060.1.g00650.1.sm.mk, Zpz_sc00060.1.g00670.1.am.mk, Zpz_sc00060.1.g00700.1.am.mk, Zpz_sc00060.1.g00710.1.am.mk, Zpz_sc00060.1.g00720.1.am.mk, Zpz_sc00060.1.g00730.1.es.mkhc, Zpz_sc00060.1.g00780.1.am.mk, Zpz_sc00060.1.g00800.1.am.mk, Zpz_sc00060.1.g00860.1.am.mkhc, Zpz_sc00060.1.g00870.1.sm.mk, Zpz_sc00060.1.g00930.1.am.mkhc, Zpz_sc00061.1.g00280.1.am.mk, Zpz_sc00061.1.g00290.1.sm.mkhc, Zpz_sc00061.1.g00360.1.sm.mk, Zpz_sc00061.1.g00380.1.sm.mk, Zpz_sc00062.1.g00070.1.sm.mkhc, Zpz_sc00062.1.g00090.1.am.mk,
Zpz_sc00062.1.g00140.1.am.mk, Zpz_sc00062.1.g00170.1.sm.mkhc, Zpz_sc00062.1.g00330.1.am.mkhc, Zpz_sc00062.1.g00370.1.sm.mkhc, Zpz_sc00062.1.g00510.1.am.mk, Zpz_sc00062.1.g00560.1.am.mkhc, Zpz_sc00062.1.g00590.1.sm.mk, Zpz_sc00062.1.g00600.1.sm.mk, Zpz_sc00062.1.g00620.1.sm.mk, Zpz_sc00062.1.g00680.1.sm.mkhc, Zpz_sc00062.1.g00710.1.sm.mkhc, Zpz_sc00063.1.g00200.1.am.mk, Zpz_sc00063.1.g00210.1.am.mk, Zpz_sc00063.1.g00300.1.am.mk, Zpz_sc00063.1.g00310.1.am.mk, Zpz_sc00063.1.g00320.1.sm.mkhc, Zpz_sc00063.1.g00410.1.am.mk, Zpz_sc00063.1.g00420.1.am.mk, Zpz_sc00063.1.g00470.1.sm.mkhc, Zpz_sc00064.1.g00050.1.sm.mk, Zpz_sc00064.1.g00090.1.am.mkhc, Zpz_sc00064.1.g00100.1.am.mkhc, Zpz_sc00064.1.g00180.1.am.mk, Zpz_sc00064.1.g00190.1.sm.mkhc, Zpz_sc00064.1.g00260.1.am.mkhc,
Zpz_sc00064.1.g00280.1.am.mk, Zpz_sc00064.1.g00310.1.am.mk, Zpz_sc00064.1.g00330.1.am.mk, Zpz_sc00064.1.g00350.1.am.mk, Zpz_sc00064.1.g00390.1.am.mkhc, Zpz_sc00064.1.g00410.1.sm.mkhc, Zpz_sc00064.1.g00480.1.sm.mkhc, Zpz_sc00064.1.g00490.1.sm.mk, Zpz_sc00065.1.g00030.1.sm.mkhc, Zpz_sc00065.1.g00040.1.sm.mk, Zpz_sc00065.1.g00340.1.am.mk, Zpz_sc00065.1.g00350.1.sm.mkhc, Zpz_sc00065.1.g00360.1.sm.mk, Zpz_sc00066.1.g00010.1.sm.mk, Zpz_sc00066.1.g00070.1.sm.mkhc, Zpz_sc00067.1.g00050.1.sm.mkhc, Zpz_sc00067.1.g00060.1.am.mk, Zpz_sc00067.1.g00240.1.sm.mk, Zpz_sc00067.1.g00270.1.sm.mk, Zpz_sc00067.1.g00330.1.am.mk, Zpz_sc00068.1.g00070.1.sm.mkhc, Zpz_sc00068.1.g00170.1.sm.mk, Zpz_sc00068.1.g00260.1.am.mk, Zpz_sc00068.1.g00390.1.sm.mk, Zpz_sc00068.1.g00510.1.am.mk,
Zpz_sc00068.1.g00520.1.sm.mk, Zpz_sc00069.1.g00040.1.am.mkhc, Zpz_sc00069.1.g00070.1.am.mkhc, Zpz_sc00069.1.g00090.1.am.mk, Zpz_sc00069.1.g00100.1.sm.mkhc, Zpz_sc00069.1.g00120.1.sm.mkhc, Zpz_sc00069.1.g00270.1.am.mk, Zpz_sc00069.1.g00330.1.sm.mkhc, Zpz_sc00069.1.g00490.1.sm.mkhc, Zpz_sc00069.1.g00600.1.sm.mkhc, Zpz_sc00069.1.g00640.1.sm.mk, Zpz_sc00069.1.g00670.1.am.mkhc, Zpz_sc00069.1.g00700.1.am.mk, Zpz_sc00069.1.g00720.1.sm.mkhc, Zpz_sc00069.1.g00730.1.am.mk, Zpz_sc00070.1.g00010.1.sm.mk, Zpz_sc00070.1.g00270.1.sm.mkhc, Zpz_sc00071.1.g00040.1.sm.mkhc, Zpz_sc00071.1.g00090.1.sm.mk, Zpz_sc00071.1.g00110.1.sm.mkhc, Zpz_sc00071.1.g00120.1.am.mk, Zpz_sc00071.1.g00140.1.sm.mk, Zpz_sc00071.1.g00160.1.sm.mk, Zpz_sc00071.1.g00220.1.sm.mkhc, Zpz_sc00071.1.g00270.1.am.mk,
Zpz_sc00072.1.g00160.1.am.mk, Zpz_sc00072.1.g00220.1.sm.mkhc, Zpz_sc00072.1.g00250.1.sm.mkhc, Zpz_sc00072.1.g00270.1.am.mkhc, Zpz_sc00072.1.g00480.1.sm.mkhc, Zpz_sc00072.1.g00520.1.sm.mk, Zpz_sc00072.1.g00530.1.sm.mkhc, Zpz_sc00073.1.g00010.1.am.mk, Zpz_sc00073.1.g00050.1.sm.mkhc, Zpz_sc00073.1.g00120.1.sm.mkhc, Zpz_sc00073.1.g00130.1.am.mkhc, Zpz_sc00073.1.g00180.1.am.mk, Zpz_sc00073.1.g00190.1.am.mk, Zpz_sc00073.1.g00200.1.sm.mk, Zpz_sc00073.1.g00320.1.sm.mkhc, Zpz_sc00073.1.g00370.1.sm.mkhc, Zpz_sc00074.1.g00050.1.am.mkhc, Zpz_sc00074.1.g00070.1.am.mk, Zpz_sc00074.1.g00160.1.am.mk, Zpz_sc00074.1.g00170.1.sm.mk, Zpz_sc00074.1.g00180.1.am.mk, Zpz_sc00074.1.g00200.1.am.mk, Zpz_sc00074.1.g00210.1.am.mk, Zpz_sc00074.1.g00220.1.am.mk, Zpz_sc00074.1.g00400.1.sm.mkhc,
Zpz_sc00074.1.g00520.1.am.mk, Zpz_sc00074.1.g00540.1.am.mkhc, Zpz_sc00074.1.g00560.1.sm.mk, Zpz_sc00074.1.g00570.1.am.mkhc, Zpz_sc00074.1.g00680.1.am.mk, Zpz_sc00074.1.g00690.1.sm.mk, Zpz_sc00074.1.g00700.1.am.mk, Zpz_sc00075.1.g00180.1.am.mk, Zpz_sc00076.1.g00140.1.sm.mk, Zpz_sc00077.1.g00020.1.sm.mkhc, Zpz_sc00077.1.g00060.1.sm.mk, Zpz_sc00077.1.g00070.1.am.mk, Zpz_sc00077.1.g00120.1.sm.mkhc, Zpz_sc00077.1.g00140.1.sm.mk, Zpz_sc00077.1.g00150.1.sm.mkhc, Zpz_sc00077.1.g00160.1.sm.mkhc, Zpz_sc00077.1.g00170.1.sm.mk, Zpz_sc00077.1.g00190.1.sm.mkhc, Zpz_sc00077.1.g00200.1.am.mk, Zpz_sc00077.1.g00210.1.am.mk, Zpz_sc00077.1.g00270.1.sm.mkhc, Zpz_sc00077.1.g00290.1.sm.mkhc, Zpz_sc00077.1.g00300.1.sm.mk, Zpz_sc00077.1.g00310.1.sm.mk, Zpz_sc00077.1.g00380.1.sm.mkhc,
Zpz_sc00077.1.g00390.1.am.mkhc, Zpz_sc00077.1.g00480.1.sm.mk, Zpz_sc00077.1.g00520.1.am.mkhc, Zpz_sc00077.1.g00540.1.sm.mkhc, Zpz_sc00077.1.g00570.1.am.mk, Zpz_sc00077.1.g00580.1.am.mkhc, Zpz_sc00077.1.g00620.1.am.mk, Zpz_sc00077.1.g00650.1.sm.mkhc, Zpz_sc00077.1.g00730.1.am.mkhc, Zpz_sc00077.1.g00740.1.sm.mk, Zpz_sc00077.1.g00780.1.am.mk, Zpz_sc00077.1.g00820.1.am.mkhc, Zpz_sc00077.1.g00850.1.sm.mkhc, Zpz_sc00077.1.g00860.1.am.mk, Zpz_sc00078.1.g00010.1.sm.mkhc, Zpz_sc00078.1.g00070.1.am.mk, Zpz_sc00079.1.g00060.1.sm.mkhc, Zpz_sc00079.1.g00070.1.am.mk, Zpz_sc00079.1.g00310.1.am.mk, Zpz_sc00079.1.g00330.1.sm.mkhc, Zpz_sc00079.1.g00400.1.am.mk, Zpz_sc00079.1.g00450.1.sm.mk, Zpz_sc00079.1.g00480.1.sm.mkhc, Zpz_sc00079.1.g00570.1.sm.mk, Zpz_sc00079.1.g00610.1.sm.mk,
Zpz_sc00079.1.g00620.1.am.mk, Zpz_sc00079.1.g00630.1.am.mk, Zpz_sc00079.1.g00640.1.am.mk, Zpz_sc00080.1.g00020.1.sm.mkhc, Zpz_sc00080.1.g00130.1.am.mkhc, Zpz_sc00080.1.g00180.1.sm.mk, Zpz_sc00080.1.g00190.1.sm.mk, Zpz_sc00080.1.g00210.1.sm.mkhc, Zpz_sc00080.1.g00220.1.am.mkhc, Zpz_sc00080.1.g00230.1.am.mk, Zpz_sc00080.1.g00260.1.am.mk, Zpz_sc00080.1.g00270.1.sm.mk, Zpz_sc00080.1.g00310.1.sm.mk, Zpz_sc00080.1.g00380.1.sm.mkhc, Zpz_sc00080.1.g00410.1.sm.mk, Zpz_sc00080.1.g00480.1.am.mk, Zpz_sc00081.1.g00040.1.am.mk, Zpz_sc00081.1.g00070.1.sm.mk, Zpz_sc00081.1.g00090.1.sm.mk, Zpz_sc00081.1.g00110.1.am.mk, Zpz_sc00081.1.g00130.1.sm.mk, Zpz_sc00081.1.g00140.1.am.mk, Zpz_sc00082.1.g00080.1.am.mk, Zpz_sc00082.1.g00120.1.am.mk, Zpz_sc00082.1.g00180.1.sm.mk,
Zpz_sc00083.1.g00010.1.am.mk, Zpz_sc00083.1.g00200.1.sm.mkhc, Zpz_sc00083.1.g00250.1.sm.mkhc, Zpz_sc00083.1.g00260.1.sm.mk, Zpz_sc00084.1.g00010.1.am.mk, Zpz_sc00084.1.g00020.1.am.mk, Zpz_sc00084.1.g00030.1.sm.mk, Zpz_sc00084.1.g00110.1.sm.mk, Zpz_sc00084.1.g00120.1.am.mk, Zpz_sc00084.1.g00150.1.sm.mkhc, Zpz_sc00084.1.g00170.1.sm.mkhc, Zpz_sc00084.1.g00210.1.sm.mk, Zpz_sc00084.1.g00230.1.sm.mkhc, Zpz_sc00084.1.g00330.1.sm.mk, Zpz_sc00084.1.g00360.1.sm.mk, Zpz_sc00084.1.g00400.1.am.mk, Zpz_sc00084.1.g00450.1.sm.mkhc, Zpz_sc00084.1.g00510.1.sm.mkhc, Zpz_sc00084.1.g00550.1.sm.mkhc, Zpz_sc00084.1.g00570.1.sm.mkhc, Zpz_sc00084.1.g00580.1.am.mk, Zpz_sc00084.1.g00600.1.sm.mk, Zpz_sc00084.1.g00610.1.es.mkhc, Zpz_sc00084.1.g00660.1.am.mkhc, Zpz_sc00084.1.g00690.1.sm.mkhc,
Zpz_sc00085.1.g00010.1.am.mk, Zpz_sc00085.1.g00080.1.am.mk, Zpz_sc00086.1.g00060.1.am.mk, Zpz_sc00086.1.g00070.1.sm.mk, Zpz_sc00086.1.g00080.1.sm.mk, Zpz_sc00086.1.g00210.1.sm.mk, Zpz_sc00086.1.g00280.1.sm.mk, Zpz_sc00086.1.g00300.1.sm.mk, Zpz_sc00086.1.g00320.1.sm.mk, Zpz_sc00086.1.g00330.1.am.mk, Zpz_sc00086.1.g00340.1.am.mk, Zpz_sc00086.1.g00390.1.sm.mk, Zpz_sc00086.1.g00400.1.sm.mk, Zpz_sc00086.1.g00410.1.am.mk, Zpz_sc00086.1.g00430.1.am.mk, Zpz_sc00086.1.g00440.1.sm.mkhc, Zpz_sc00086.1.g00450.1.sm.mk, Zpz_sc00086.1.g00460.1.am.mk, Zpz_sc00086.1.g00550.1.am.mk, Zpz_sc00086.1.g00560.1.am.mk, Zpz_sc00086.1.g00590.1.sm.mkhc, Zpz_sc00086.1.g00700.1.sm.mkhc, Zpz_sc00086.1.g00720.1.sm.mkhc, Zpz_sc00086.1.g00750.1.am.mk, Zpz_sc00087.1.g00090.1.sm.mk,
Zpz_sc00087.1.g00150.1.am.mk, Zpz_sc00087.1.g00230.1.sm.mk, Zpz_sc00087.1.g00240.1.sm.mk, Zpz_sc00087.1.g00270.1.am.mk, Zpz_sc00087.1.g00380.1.am.mk, Zpz_sc00088.1.g00020.1.sm.mk, Zpz_sc00088.1.g00030.1.sm.mkhc, Zpz_sc00088.1.g00060.1.am.mkhc, Zpz_sc00088.1.g00100.1.am.mk, Zpz_sc00088.1.g00210.1.am.mkhc, Zpz_sc00088.1.g00230.1.sm.mkhc, Zpz_sc00088.1.g00340.1.sm.mkhc, Zpz_sc00088.1.g00350.1.am.mk, Zpz_sc00088.1.g00380.1.am.mk, Zpz_sc00088.1.g00390.1.am.mkhc, Zpz_sc00088.1.g00410.1.am.mk, Zpz_sc00088.1.g00440.1.sm.mkhc, Zpz_sc00088.1.g00510.1.am.mk, Zpz_sc00088.1.g00520.1.am.mk, Zpz_sc00088.1.g00580.1.am.mk, Zpz_sc00088.1.g00590.1.am.mk, Zpz_sc00088.1.g00620.1.sm.mkhc, Zpz_sc00088.1.g00660.1.sm.mkhc, Zpz_sc00088.1.g00830.1.sm.mk, Zpz_sc00089.1.g00030.1.am.mk,
Zpz_sc00089.1.g00070.1.es.mkhc, Zpz_sc00089.1.g00080.1.sm.mkhc, Zpz_sc00089.1.g00090.1.am.mkhc, Zpz_sc00089.1.g00330.1.am.mk, Zpz_sc00090.1.g00030.1.am.mk, Zpz_sc00090.1.g00100.1.sm.mkhc, Zpz_sc00090.1.g00120.1.sm.mkhc, Zpz_sc00090.1.g00190.1.am.mk, Zpz_sc00090.1.g00200.1.am.mk, Zpz_sc00090.1.g00290.1.sm.mk, Zpz_sc00090.1.g00300.1.am.mk, Zpz_sc00090.1.g00370.1.am.mk, Zpz_sc00090.1.g00380.1.sm.mkhc, Zpz_sc00090.1.g00450.1.sm.mk, Zpz_sc00090.1.g00460.1.sm.mkhc, Zpz_sc00090.1.g00530.1.am.mk, Zpz_sc00090.1.g00550.1.am.mk, Zpz_sc00090.1.g00560.1.sm.mk, Zpz_sc00090.1.g00580.1.am.mk, Zpz_sc00090.1.g00610.1.sm.mkhc, Zpz_sc00090.1.g00620.1.am.mk, Zpz_sc00090.1.g00640.1.sm.mkhc, Zpz_sc00090.1.g00660.1.am.mk, Zpz_sc00090.1.g00690.1.am.mk, Zpz_sc00090.1.g00820.1.am.mk,
Zpz_sc00091.1.g00080.1.sm.mk, Zpz_sc00091.1.g00110.1.sm.mkhc, Zpz_sc00091.1.g00130.1.sm.mkhc, Zpz_sc00091.1.g00220.1.am.mk, Zpz_sc00091.1.g00330.1.es.mkhc, Zpz_sc00091.1.g00380.1.am.mk, Zpz_sc00091.1.g00390.1.sm.mk, Zpz_sc00091.1.g00440.1.sm.mkhc, Zpz_sc00091.1.g00610.1.am.mk, Zpz_sc00091.1.g00660.1.sm.mk, Zpz_sc00091.1.g00700.1.sm.mk, Zpz_sc00091.1.g00710.1.sm.mkhc, Zpz_sc00092.1.g00030.1.am.mk, Zpz_sc00092.1.g00060.1.sm.mkhc, Zpz_sc00092.1.g00210.1.sm.mkhc, Zpz_sc00092.1.g00260.1.sm.mkhc, Zpz_sc00092.1.g00280.1.sm.mk, Zpz_sc00092.1.g00470.1.am.mkhc, Zpz_sc00093.1.g00010.1.am.mk, Zpz_sc00093.1.g00050.1.sm.mk, Zpz_sc00093.1.g00090.1.am.mk, Zpz_sc00094.1.g00150.1.am.mk, Zpz_sc00094.1.g00250.1.sm.mk, Zpz_sc00094.1.g00270.1.am.mk, Zpz_sc00095.1.g00030.1.sm.mkhc,
Zpz_sc00095.1.g00090.1.am.mk, Zpz_sc00095.1.g00210.1.sm.mkhc, Zpz_sc00095.1.g00270.1.am.mkhc, Zpz_sc00095.1.g00340.1.am.mk, Zpz_sc00095.1.g00420.1.am.mk, Zpz_sc00095.1.g00440.1.sm.mkhc, Zpz_sc00095.1.g00480.1.am.mk, Zpz_sc00095.1.g00490.1.sm.mkhc, Zpz_sc00095.1.g00500.1.sm.mkhc, Zpz_sc00095.1.g00540.1.am.mk, Zpz_sc00095.1.g00640.1.sm.mkhc, Zpz_sc00095.1.g00680.1.sm.mk, Zpz_sc00095.1.g00710.1.sm.mk, Zpz_sc00095.1.g00730.1.sm.mkhc, Zpz_sc00095.1.g00740.1.am.mk, Zpz_sc00096.1.g00020.1.sm.mkhc, Zpz_sc00096.1.g00160.1.am.mk, Zpz_sc00096.1.g00180.1.sm.mk, Zpz_sc00096.1.g00190.1.sm.mk, Zpz_sc00096.1.g00200.1.sm.mkhc, Zpz_sc00096.1.g00210.1.sm.mk, Zpz_sc00096.1.g00220.1.sm.mkhc, Zpz_sc00096.1.g00240.1.sm.mk, Zpz_sc00096.1.g00250.1.sm.mkhc, Zpz_sc00096.1.g00310.1.sm.mkhc,
Zpz_sc00096.1.g00330.1.sm.mk, Zpz_sc00096.1.g00380.1.am.mk, Zpz_sc00096.1.g00390.1.am.mk, Zpz_sc00096.1.g00400.1.sm.mk, Zpz_sc00096.1.g00500.1.sm.mkhc, Zpz_sc00096.1.g00520.1.sm.mk, Zpz_sc00096.1.g00590.1.am.mkhc, Zpz_sc00096.1.g00610.1.sm.mkhc, Zpz_sc00097.1.g00050.1.sm.mkhc, Zpz_sc00097.1.g00060.1.sm.mk, Zpz_sc00097.1.g00070.1.am.mk, Zpz_sc00097.1.g00120.1.sm.mkhc, Zpz_sc00097.1.g00150.1.sm.mkhc, Zpz_sc00097.1.g00160.1.sm.mkhc, Zpz_sc00097.1.g00200.1.sm.mkhc, Zpz_sc00097.1.g00270.1.sm.mkhc, Zpz_sc00097.1.g00340.1.am.mk, Zpz_sc00097.1.g00370.1.sm.mk, Zpz_sc00097.1.g00380.1.sm.mkhc, Zpz_sc00097.1.g00400.1.sm.mkhc, Zpz_sc00097.1.g00430.1.sm.mk, Zpz_sc00097.1.g00470.1.sm.mkhc, Zpz_sc00097.1.g00520.1.am.mk, Zpz_sc00097.1.g00550.1.sm.mkhc, Zpz_sc00097.1.g00560.1.sm.mkhc,
Zpz_sc00097.1.g00580.1.sm.mk, Zpz_sc00097.1.g00590.1.sm.mkhc, Zpz_sc00097.1.g00610.1.sm.mk, Zpz_sc00097.1.g00630.1.am.mk, Zpz_sc00097.1.g00650.1.sm.mkhc, Zpz_sc00097.1.g00740.1.sm.mkhc, Zpz_sc00097.1.g00820.1.sm.mkhc, Zpz_sc00098.1.g00170.1.sm.mkhc, Zpz_sc00099.1.g00160.1.sm.mk, Zpz_sc00099.1.g00170.1.sm.mk, Zpz_sc00099.1.g00220.1.am.mk, Zpz_sc00099.1.g00300.1.am.mk, Zpz_sc00100.1.g00050.1.sm.mkhc, Zpz_sc00100.1.g00100.1.sm.mk, Zpz_sc00101.1.g00010.1.sm.mkhc, Zpz_sc00101.1.g00110.1.am.mk, Zpz_sc00101.1.g00170.1.sm.mk, Zpz_sc00101.1.g00230.1.sm.mk, Zpz_sc00101.1.g00250.1.am.mk, Zpz_sc00101.1.g00310.1.am.mk, Zpz_sc00102.1.g00090.1.sm.mkhc, Zpz_sc00102.1.g00170.1.sm.mkhc, Zpz_sc00103.1.g00050.1.sm.mkhc, Zpz_sc00103.1.g00150.1.sm.mk, Zpz_sc00103.1.g00160.1.sm.mkhc,
Zpz_sc00103.1.g00170.1.am.mk, Zpz_sc00103.1.g00180.1.sm.mkhc, Zpz_sc00103.1.g00250.1.sm.mkhc, Zpz_sc00103.1.g00380.1.am.mk, Zpz_sc00103.1.g00390.1.am.mk, Zpz_sc00103.1.g00450.1.sm.mkhc, Zpz_sc00103.1.g00490.1.sm.mk, Zpz_sc00103.1.g00550.1.am.mk, Zpz_sc00103.1.g00600.1.sm.mk, Zpz_sc00103.1.g00620.1.sm.mkhc, Zpz_sc00103.1.g00630.1.sm.mkhc, Zpz_sc00103.1.g00660.1.am.mk, Zpz_sc00103.1.g00730.1.am.mk, Zpz_sc00104.1.g00040.1.am.mk, Zpz_sc00104.1.g00100.1.sm.mkhc, Zpz_sc00104.1.g00110.1.sm.mkhc, Zpz_sc00104.1.g00180.1.sm.mkhc, Zpz_sc00104.1.g00190.1.sm.mkhc, Zpz_sc00104.1.g00210.1.sm.mk, Zpz_sc00104.1.g00240.1.am.mk, Zpz_sc00104.1.g00290.1.sm.mkhc, Zpz_sc00104.1.g00510.1.sm.mk, Zpz_sc00104.1.g00530.1.sm.mkhc, Zpz_sc00104.1.g00550.1.am.mk, Zpz_sc00104.1.g00580.1.am.mk,
Zpz_sc00104.1.g00590.1.sm.mkhc, Zpz_sc00104.1.g00630.1.am.mk, Zpz_sc00104.1.g00670.1.sm.mk, Zpz_sc00104.1.g00680.1.sm.mkhc, Zpz_sc00105.1.g00050.1.am.mk, Zpz_sc00105.1.g00060.1.sm.mk, Zpz_sc00105.1.g00080.1.sm.mkhc, Zpz_sc00105.1.g00090.1.sm.mkhc, Zpz_sc00105.1.g00300.1.sm.mkhc, Zpz_sc00105.1.g00330.1.am.mk, Zpz_sc00105.1.g00350.1.sm.mk, Zpz_sc00106.1.g00090.1.am.mk, Zpz_sc00106.1.g00140.1.sm.mkhc, Zpz_sc00106.1.g00280.1.sm.mkhc, Zpz_sc00107.1.g00130.1.sm.mkhc, Zpz_sc00107.1.g00140.1.sm.mkhc, Zpz_sc00107.1.g00200.1.am.mkhc, Zpz_sc00107.1.g00210.1.sm.mkhc, Zpz_sc00107.1.g00220.1.am.mkhc, Zpz_sc00107.1.g00280.1.am.mkhc, Zpz_sc00107.1.g00300.1.sm.mkhc, Zpz_sc00107.1.g00390.1.sm.mk, Zpz_sc00107.1.g00400.1.am.mk, Zpz_sc00107.1.g00470.1.sm.mkhc, Zpz_sc00107.1.g00510.1.sm.mk,
Zpz_sc00107.1.g00580.1.sm.mkhc, Zpz_sc00107.1.g00660.1.sm.mk, Zpz_sc00108.1.g00080.1.sm.mkhc, Zpz_sc00108.1.g00160.1.am.mk, Zpz_sc00108.1.g00170.1.sm.mkhc, Zpz_sc00108.1.g00250.1.sm.mk, Zpz_sc00108.1.g00280.1.es.mkhc, Zpz_sc00108.1.g00480.1.am.mk, Zpz_sc00108.1.g00520.1.am.mk, Zpz_sc00108.1.g00540.1.sm.mkhc, Zpz_sc00108.1.g00590.1.am.mk, Zpz_sc00108.1.g00620.1.am.mk, Zpz_sc00109.1.g00050.1.sm.mk, Zpz_sc00109.1.g00080.1.sm.mkhc, Zpz_sc00109.1.g00230.1.sm.mkhc, Zpz_sc00109.1.g00260.1.sm.mkhc, Zpz_sc00109.1.g00270.1.sm.mk, Zpz_sc00109.1.g00290.1.sm.mkhc, Zpz_sc00109.1.g00300.1.sm.mk, Zpz_sc00109.1.g00330.1.sm.mk, Zpz_sc00109.1.g00370.1.sm.mkhc, Zpz_sc00109.1.g00380.1.am.mk, Zpz_sc00109.1.g00410.1.am.mk, Zpz_sc00109.1.g00440.1.sm.mk, Zpz_sc00109.1.g00530.1.sm.mkhc,
Zpz_sc00109.1.g00540.1.sm.mkhc, Zpz_sc00109.1.g00560.1.sm.mkhc, Zpz_sc00109.1.g00570.1.sm.mkhc, Zpz_sc00109.1.g00580.1.am.mkhc, Zpz_sc00109.1.g00640.1.sm.mkhc, Zpz_sc00110.1.g00080.1.am.mkhc, Zpz_sc00110.1.g00110.1.am.mkhc, Zpz_sc00110.1.g00150.1.am.mk, Zpz_sc00110.1.g00370.1.am.mkhc, Zpz_sc00110.1.g00420.1.sm.mkhc, Zpz_sc00110.1.g00500.1.sm.mkhc, Zpz_sc00110.1.g00550.1.sm.mkhc, Zpz_sc00110.1.g00560.1.sm.mkhc, Zpz_sc00110.1.g00610.1.am.mkhc, Zpz_sc00110.1.g00660.1.sm.mk, Zpz_sc00111.1.g00110.1.sm.mkhc, Zpz_sc00111.1.g00120.1.am.mk, Zpz_sc00111.1.g00150.1.am.mk, Zpz_sc00111.1.g00160.1.am.mkhc, Zpz_sc00111.1.g00230.1.am.mk, Zpz_sc00111.1.g00270.1.am.mk, Zpz_sc00111.1.g00290.1.sm.mk, Zpz_sc00111.1.g00310.1.sm.mk, Zpz_sc00111.1.g00320.1.am.mk, Zpz_sc00111.1.g00330.1.sm.mkhc,
Zpz_sc00111.1.g00440.1.sm.mkhc, Zpz_sc00111.1.g00460.1.am.mk, Zpz_sc00111.1.g00530.1.sm.mk, Zpz_sc00111.1.g00650.1.sm.mk, Zpz_sc00112.1.g00080.1.am.mk, Zpz_sc00113.1.g00180.1.am.mkhc, Zpz_sc00113.1.g00190.1.sm.mk, Zpz_sc00113.1.g00270.1.am.mk, Zpz_sc00113.1.g00320.1.am.mk, Zpz_sc00113.1.g00330.1.am.mk, Zpz_sc00113.1.g00420.1.am.mk, Zpz_sc00113.1.g00460.1.am.mk, Zpz_sc00113.1.g00510.1.sm.mkhc, Zpz_sc00113.1.g00520.1.am.mk, Zpz_sc00113.1.g00530.1.am.mk, Zpz_sc00113.1.g00590.1.am.mkhc, Zpz_sc00113.1.g00630.1.sm.mkhc, Zpz_sc00113.1.g00660.1.sm.mkhc, Zpz_sc00113.1.g00670.1.sm.mkhc, Zpz_sc00113.1.g00690.1.am.mk, Zpz_sc00113.1.g00710.1.am.mk, Zpz_sc00114.1.g00040.1.sm.mk, Zpz_sc00115.1.g00050.1.sm.mk, Zpz_sc00115.1.g00070.1.sm.mk, Zpz_sc00115.1.g00080.1.sm.mkhc,
Zpz_sc00115.1.g00110.1.am.mk, Zpz_sc00115.1.g00120.1.am.mkhc, Zpz_sc00115.1.g00130.1.sm.mkhc, Zpz_sc00115.1.g00140.1.sm.mk, Zpz_sc00115.1.g00180.1.am.mk, Zpz_sc00115.1.g00230.1.am.mk, Zpz_sc00115.1.g00240.1.sm.mkhc, Zpz_sc00115.1.g00250.1.sm.mkhc, Zpz_sc00115.1.g00310.1.sm.mkhc, Zpz_sc00115.1.g00320.1.sm.mk, Zpz_sc00115.1.g00410.1.sm.mk, Zpz_sc00115.1.g00490.1.sm.mk, Zpz_sc00115.1.g00540.1.am.mkhc, Zpz_sc00115.1.g00570.1.sm.mk, Zpz_sc00115.1.g00580.1.am.mk, Zpz_sc00115.1.g00620.1.sm.mkhc, Zpz_sc00116.1.g00080.1.sm.mkhc, Zpz_sc00117.1.g00060.1.am.mk, Zpz_sc00117.1.g00070.1.am.mk, Zpz_sc00117.1.g00090.1.sm.mk, Zpz_sc00117.1.g00100.1.sm.mkhc, Zpz_sc00117.1.g00110.1.sm.mkhc, Zpz_sc00117.1.g00180.1.am.mk, Zpz_sc00117.1.g00190.1.am.mk, Zpz_sc00117.1.g00380.1.am.mk,
Zpz_sc00117.1.g00410.1.am.mkhc, Zpz_sc00117.1.g00610.1.sm.mk, Zpz_sc00117.1.g00640.1.sm.mkhc, Zpz_sc00118.1.g00190.1.sm.mk, Zpz_sc00119.1.g00030.1.am.mk, Zpz_sc00119.1.g00040.1.sm.mk, Zpz_sc00119.1.g00070.1.sm.mkhc, Zpz_sc00119.1.g00180.1.am.mk, Zpz_sc00119.1.g00250.1.sm.mkhc, Zpz_sc00119.1.g00260.1.sm.mk, Zpz_sc00119.1.g00290.1.am.mk, Zpz_sc00119.1.g00300.1.sm.mkhc, Zpz_sc00119.1.g00310.1.sm.mkhc, Zpz_sc00119.1.g00330.1.am.mk, Zpz_sc00119.1.g00490.1.am.mk, Zpz_sc00119.1.g00570.1.am.mk, Zpz_sc00120.1.g00020.1.am.mk, Zpz_sc00120.1.g00030.1.am.mk, Zpz_sc00120.1.g00050.1.am.mk, Zpz_sc00120.1.g00080.1.am.mk, Zpz_sc00120.1.g00090.1.am.mkhc, Zpz_sc00120.1.g00130.1.sm.mkhc, Zpz_sc00120.1.g00190.1.sm.mk, Zpz_sc00120.1.g00300.1.am.mk, Zpz_sc00120.1.g00350.1.sm.mk,
Zpz_sc00120.1.g00360.1.sm.mk, Zpz_sc00120.1.g00370.1.am.mk, Zpz_sc00120.1.g00390.1.sm.mkhc, Zpz_sc00120.1.g00560.1.sm.mkhc, Zpz_sc00120.1.g00680.1.sm.mkhc, Zpz_sc00120.1.g00700.1.sm.mkhc, Zpz_sc00120.1.g00750.1.am.mk, Zpz_sc00120.1.g00780.1.sm.mk, Zpz_sc00120.1.g00800.1.sm.mkhc, Zpz_sc00120.1.g00830.1.sm.mk, Zpz_sc00120.1.g00850.1.sm.mkhc, Zpz_sc00121.1.g00050.1.sm.mk, Zpz_sc00121.1.g00090.1.am.mk, Zpz_sc00121.1.g00140.1.am.mk, Zpz_sc00121.1.g00150.1.sm.mk, Zpz_sc00121.1.g00220.1.sm.mkhc, Zpz_sc00121.1.g00240.1.sm.mk, Zpz_sc00121.1.g00250.1.sm.mkhc, Zpz_sc00121.1.g00260.1.sm.mk, Zpz_sc00121.1.g00270.1.am.mk, Zpz_sc00121.1.g00280.1.am.mk, Zpz_sc00121.1.g00330.1.am.mk, Zpz_sc00121.1.g00340.1.sm.mk, Zpz_sc00121.1.g00400.1.sm.mkhc, Zpz_sc00121.1.g00410.1.sm.mkhc
